Protein modification > glycosylation > N-linked glycosylation > dolichol-phosphate-linked oligosaccharide precursor assembly > alpha-1,3-glucosyltransferase (ALG6)
Zostera marina, MapMan bin assignment (PLAZA 5.0)

Identifier: 18.1.1.4.9
Parent bin: Protein modification > glycosylation > N-linked glycosylation > dolichol-phosphate-linked oligosaccharide precursor assembly

Genes assigned to this bin (1):
- Zosma01g20100
